A KEGG organism pathway
Organism: Saccharothrix syringae (Prokaryotes > Bacteria > Actinomycetota > Saccharothrix)
Genes are placed on KEGG's reference pathway by orthology. The organism may not use every step.

## Genes
  ssb (EKG83_46285): single-stranded DNA-binding protein [K03111]
  recF (EKG83_00020): DNA replication/repair protein RecF [K03629]
  recO (EKG83_07280): DNA repair protein RecO [K03584]
  recR (EKG83_01150): recombination protein RecR [K06187]
  recA (EKG83_08245): recombinase RecA [K03553]
  polA (EKG83_37865): DNA polymerase I [K02335; EC 2.7.7.7]
  ruvA (EKG83_11130): Holliday junction branch migration protein RuvA [K03550]
  ruvB (EKG83_11135): Holliday junction branch migration DNA helicase RuvB [K03551; EC 5.6.2.4]
  ruvC (EKG83_11125): crossover junction endodeoxyribonuclease RuvC [K01159; EC 3.1.21.10]
  recG (EKG83_40105): ATP-dependent DNA helicase RecG [K03655; EC 5.6.2.4]
  EKG83_41645: ATP-dependent RecD-like DNA helicase [K03581; EC 3.1.11.5]
  EKG83_38635: DNA polymerase III subunit alpha [K02337; EC 2.7.7.7]
  EKG83_00010: DNA polymerase III subunit beta [K02338; EC 2.7.7.7]
  EKG83_01385: DNA polymerase III subunit beta [K02338; EC 2.7.7.7]
  EKG83_30275: MerR family transcriptional regulator [K02338; EC 2.7.7.7]
  EKG83_01140: DNA polymerase III subunit gamma and tau [K02343; EC 2.7.7.7]
  EKG83_07030: DNA polymerase III subunit delta [K02340; EC 2.7.7.7]
  EKG83_01580: DNA polymerase III subunit delta' [K02341; EC 2.7.7.7]
  EKG83_07995: DEDD exnuclease domain-containing protein [K02342; EC 2.7.7.7]
  EKG83_25165: DNA polymerase III subunit epsilon [K02342; EC 2.7.7.7]
  EKG83_46310: DNA polymerase III subunit epsilon [K02342; EC 2.7.7.7]
  EKG83_35880: primosomal protein N' [K04066; EC 5.6.2.4]

This pathway is Homologous recombination - Saccharothrix syringae.
KEGG pathway ssyi03440
Class: Genetic Information Processing > Replication and repair
